PKA-mediated phosphorylation of CREB

Organism: Xenopus tropicalis
Source: Reactome R-XTR-111931

Inferred computationally, by protein orthology, from the curated human pathway; names of forms and residue numbers follow that pathway's proteins.

References, PMID: 15337521, 16125054

Part of: Calmodulin induced events
Contains the pathways:
- PKA activation

Genes (sub-pathways included) (12): adcy1, adcy4, adcy5, adcy6, adcy7, adcy8, dnajc27, prkaca, prkar1a, prkar1b, prkar2a, prkar2b